# Protein biosynthesis > organelle machinery > plastidial ribosome > large ribosomal subunit proteome > component psRPL34

Organism: Populus trichocarpa
Source: MapMan bin assignment (PLAZA 5.0)

Genes assigned to this bin (1):
- LOC7455917 (50S ribosomal protein L34, chloroplastic)

Identifier: 17.7.2.1.29
Parent bin: Protein biosynthesis > organelle machinery > plastidial ribosome > large ribosomal subunit proteome
